Phosphatidylcholine biosynthesis in Metschnikowia pulcherrima

Class: Phospholipid metabolism. Proteins placed by automatic annotation (unreviewed entries).

Member: phosphatidyl-N-methylethanolamine N-methyltransferase (EC 2.1.1.71). Genes: HF325_006667 (A0A8H7GKH6)
  a 1,2-diacyl-sn-glycero-3-phospho-N-methylethanolamine + S-adenosyl-L-methionine = a 1,2-diacyl-sn-glycero-3-phospho-N,N-dimethylethanolamine + S-adenosyl-L-homocysteine + H(+) [RHEA:32735]
  a 1,2-diacyl-sn-glycero-3-phospho-N,N-dimethylethanolamine + S-adenosyl-L-methionine = a 1,2-diacyl-sn-glycero-3-phosphocholine + S-adenosyl-L-homocysteine + H(+) [RHEA:32739]
Other members. Genes: HF325_000663 (A0A8H7GZ19), HF325_000662 (A0A8H7LF09)
